Glycerophospholipid metabolism in Paenibacillus curdlanolyticus YK9
Subsystem of EMBL GEMs Paenibacillus curdlanolyticus YK9, a genome-scale metabolic model of Paenibacillus curdlanolyticus YK9. It holds 107 reactions and 13 genes.
The model file names no subsystems; reactions are grouped by the subsystem or pathway that their identifiers have in BiGG, VMH, KEGG or MetaCyc, so a group may be only a fragment of its pathway.

reaction | equation | compartment | EC | gene rule | PMID
ACPPAT120: Acyl-(acyl carrier protein):phosphate acyltransferase (C12:0) | Dodecanoyl-ACP (n-C12:0ACP) + H+ + Phosphate → Acyl carrier protein + Dodecanoly-phosphate (n-C12:0) | cytosol | - | WP_006036548.1 | -
APG3PAT120: Acyl-phosphate:glycerol-3-phosphate acyltransferase (C12:0) | Dodecanoly-phosphate (n-C12:0) + Glycerol 3-phosphate → 1-dodecanoyl-sn-glycerol 3-phosphate + H+ + Phosphate | cytosol | - | WP_006039280.1 | -
AGPAT120: 1-tetradecanoyl-sn-glycerol 3-phosphate O-acyltransferase (n-C12:0) | 1-dodecanoyl-sn-glycerol 3-phosphate + Dodecanoyl-ACP (n-C12:0ACP) → Acyl carrier protein + 1,2-didodecanoyl-sn-glycerol 3-phosphate | cytosol | 2.3.1.51 | - | -
DASYN120: CDP-diacylglycerol synthetase (n-C12:0) | CTP + H+ + 1,2-didodecanoyl-sn-glycerol 3-phosphate → CDP-1,2-didodecanoylglycerol + Diphosphate | cytosol | 2.7.7.41 | WP_006036633.1 or WP_006039950.1 | -
PGSA120: Phosphatidylglycerol synthase (n-C12:0) | CDP-1,2-didodecanoylglycerol + Glycerol 3-phosphate → CMP + H+ + Phosphatidylglycerophosphate (didodecanoyl, n-C12:0) | cytosol | 2.7.8.5 | WP_006036658.1 or WP_040713597.1 | -
ACPPAT140: Acyl-(acyl carrier protein):phosphate acyltransferase (C14:0) | H+ + Myristoyl-ACP (n-C14:0ACP) + Phosphate → Acyl carrier protein + Tetradecanoyl-phosphate (n-C14:0) | cytosol | - | WP_006036548.1 | -
APG3PAT140: Acyl-phosphate:glycerol-3-phosphate acyltransferase (C14:0) | Glycerol 3-phosphate + Tetradecanoyl-phosphate (n-C14:0) → 1-tetradecanoyl-sn-glycerol 3-phosphate + H+ + Phosphate | cytosol | - | WP_006039280.1 | -
AGPAT140: 1-tetradecanoyl-sn-glycerol 3-phosphate O-acyltransferase (n-C14:0) | 1-tetradecanoyl-sn-glycerol 3-phosphate + Myristoyl-ACP (n-C14:0ACP) → Acyl carrier protein + 1,2-ditetradecanoyl-sn-glycerol 3-phosphate | cytosol | 2.3.1.51 | - | -
DASYN140: CDP-diacylglycerol synthetase (n-C14:0) | CTP + H+ + 1,2-ditetradecanoyl-sn-glycerol 3-phosphate → CDP-1,2-ditetradecanoylglycerol + Diphosphate | cytosol | 2.7.7.41 | WP_006036633.1 or WP_006039950.1 | -
PGSA140: Phosphatidylglycerol synthase (n-C14:0) | CDP-1,2-ditetradecanoylglycerol + Glycerol 3-phosphate → CMP + H+ + Phosphatidylglycerophosphate (ditetradecanoyl, n-C14:0) | cytosol | - | WP_006036658.1 or WP_040713597.1 | -
PAPA140: Phosphatidate phosphatase (n-C14:0) | H2O + 1,2-ditetradecanoyl-sn-glycerol 3-phosphate → 1,2-Diacyl-sn-glycerol (ditetradecanoyl, n-C14:0) + Phosphate | cytosol | - | - | -
DAGK140: Diacylglycerol kinase (n-C14:0) | 1,2-Diacyl-sn-glycerol (ditetradecanoyl, n-C14:0) + ATP → ADP + H+ + 1,2-ditetradecanoyl-sn-glycerol 3-phosphate | cytosol | - | WP_006036297.1 | -
ACPPAT141: Acyl-(acyl carrier protein):phosphate acyltransferase (C14:1) | H+ + Phosphate + Cis-tetradec-7-enoyl-[acyl-carrier protein] (n-C14:1) → Acyl carrier protein + Tetradecanoyl-phosphate (n-C14:1) | cytosol | - | WP_006036548.1 | -
APG3PAT141: Acyl-phosphate:glycerol-3-phosphate acyltransferase (C14:1) | Glycerol 3-phosphate + Tetradecanoyl-phosphate (n-C14:1) → 1-tetradec-7-enoyl-sn-glycerol 3-phosphate + H+ + Phosphate | cytosol | - | WP_006039280.1 | -
AGPAT141: 1-tetradec-7-enoyl-sn-glycerol 3-phosphate O-acyltransferase (n-C14:1) | 1-tetradec-7-enoyl-sn-glycerol 3-phosphate + Cis-tetradec-7-enoyl-[acyl-carrier protein] (n-C14:1) → Acyl carrier protein + 1,2-ditetradec-7-enoyl-sn-glycerol 3-phosphate | cytosol | 2.3.1.51 | - | -
DASYN141: CDP-diacylglycerol synthetase (n-C14:1) | CTP + H+ + 1,2-ditetradec-7-enoyl-sn-glycerol 3-phosphate → CDP-1,2-ditetradec-7-enoylglycerol + Diphosphate | cytosol | 2.7.7.41 | WP_006039950.1 | -
PGSA141: Phosphatidylglycerol synthase (n-C14:1) | CDP-1,2-ditetradec-7-enoylglycerol + Glycerol 3-phosphate → CMP + H+ + Phosphatidylglycerophosphate (ditetradec-7-enoyl, n-C14:1) | cytosol | - | WP_040713597.1 | -
ACPPAT160: Acyl-(acyl carrier protein):phosphate acyltransferase (C16:0) | H+ + Palmitoyl-ACP (n-C16:0ACP) + Phosphate → Acyl carrier protein + Hexadecanoyl-phosphate (n-C16:0) | cytosol | - | WP_006036548.1 | -
APG3PAT160: Acyl-phosphate:glycerol-3-phosphate acyltransferase (C16:0) | Glycerol 3-phosphate + Hexadecanoyl-phosphate (n-C16:0) → 1-hexadecanoyl-sn-glycerol 3-phosphate + H+ + Phosphate | cytosol | - | WP_006039280.1 | -
AGPAT160: 1-hexadecanoyl-sn-glycerol 3-phosphate O-acyltransferase (n-C16:0) | 1-hexadecanoyl-sn-glycerol 3-phosphate + Palmitoyl-ACP (n-C16:0ACP) → Acyl carrier protein + 1,2-dihexadecanoyl-sn-glycerol 3-phosphate | cytosol | 2.3.1.51 | WP_006039286.1 | -
DASYN160: CDP-diacylglycerol synthetase (n-C16:0) | CTP + H+ + 1,2-dihexadecanoyl-sn-glycerol 3-phosphate → CDP-1,2-dihexadecanoylglycerol + Diphosphate | cytosol | 2.7.7.41 | WP_006036633.1 or WP_006039950.1 | -
PGSA160: Phosphatidylglycerol synthase (n-C16:0) | CDP-1,2-dihexadecanoylglycerol + Glycerol 3-phosphate → CMP + H+ + Phosphatidylglycerophosphate (dihexadecanoyl, n-C16:0) | cytosol | 2.7.8.5 | WP_006036658.1 or WP_040713597.1 | -
ACPPAT161: Acyl-(acyl carrier protein):phosphate acyltransferase (C16:1) | H+ + Cis-hexadec-9-enoyl-[acyl-carrier protein] (n-C16:1) + Phosphate → Acyl carrier protein + Hexadecanoyl-phosphate (n-C16:1) | cytosol | - | WP_006036548.1 | -
APG3PAT161: Acyl-phosphate:glycerol-3-phosphate acyltransferase (C16:1) | Glycerol 3-phosphate + Hexadecanoyl-phosphate (n-C16:1) → 1-hexadec-9-enoyl-sn-glycerol 3-phosphate + H+ + Phosphate | cytosol | - | WP_006039280.1 | -
AGPAT161: 1-hexadec-7-enoyl-sn-glycerol 3-phosphate O-acyltransferase (n-C16:1) | 1-hexadec-9-enoyl-sn-glycerol 3-phosphate + Cis-hexadec-9-enoyl-[acyl-carrier protein] (n-C16:1) → Acyl carrier protein + 1,2-dihexadec-9-enoyl-sn-glycerol 3-phosphate | cytosol | 2.3.1.51 | WP_006039286.1 | -
DASYN161: CDP-diacylglycerol synthetase (n-C16:1) | CTP + H+ + 1,2-dihexadec-9-enoyl-sn-glycerol 3-phosphate → CDP-1,2-dihexadec-9-enoylglycerol + Diphosphate | cytosol | 2.7.7.41 | WP_006036633.1 or WP_006039950.1 | -
PGSA161: Phosphatidylglycerol synthase (n-C16:1) | CDP-1,2-dihexadec-9-enoylglycerol + Glycerol 3-phosphate → CMP + H+ + Phosphatidylglycerophosphate (dihexadec-9-enoyl, n-C16:1) | cytosol | 2.7.8.5 | WP_006036658.1 or WP_040713597.1 | -
ACPPAT180: Acyl-(acyl carrier protein):phosphate acyltransferase (C18:0) | H+ + Octadecanoyl-ACP (n-C18:0ACP) + Phosphate → Acyl carrier protein + Octadecanoyl-phosphate (n-C18:0) | cytosol | - | WP_006036548.1 | -
APG3PAT180: Acyl-phosphate:glycerol-3-phosphate acyltransferase (C18:0) | Glycerol 3-phosphate + Octadecanoyl-phosphate (n-C18:0) → 1-octadecanoyl-sn-glycerol 3-phosphate + H+ + Phosphate | cytosol | - | WP_006039280.1 | -
AGPAT180: 1-octadecanoyl-sn-glycerol 3-phosphate O-acyltransferase (n-C18:0) | 1-octadecanoyl-sn-glycerol 3-phosphate + Octadecanoyl-ACP (n-C18:0ACP) → Acyl carrier protein + 1,2-dioctadecanoyl-sn-glycerol 3-phosphate | cytosol | 2.3.1.51 | WP_006039286.1 | -
DASYN180: CDP-diacylglycerol synthetase (n-C18:0) | CTP + H+ + 1,2-dioctadecanoyl-sn-glycerol 3-phosphate → CDP-1,2-dioctadecanoylglycerol + Diphosphate | cytosol | 2.7.7.41 | WP_006036633.1 or WP_006039950.1 | -
PGSA180: Phosphatidylglycerol synthase (n-C18:0) | CDP-1,2-dioctadecanoylglycerol + Glycerol 3-phosphate → CMP + H+ + Phosphatidylglycerophosphate (dioctadecanoyl, n-C18:0) | cytosol | 2.7.8.5 | WP_006036658.1 or WP_040713597.1 | -
PSSA180: Phosphatidylserine syntase (n-C18:0) | CDP-1,2-dioctadecanoylglycerol + L-Serine → CMP + H+ + Phosphatidylserine (dioctadecanoyl, n-C18:0) | cytosol | 2.7.8.8 | WP_006037994.1 or WP_083814216.1 | -
PSD180: Phosphatidylserine decarboxylase (n-C18:0) | H+ + Phosphatidylserine (dioctadecanoyl, n-C18:0) → CO2 + Phosphatidylethanolamine (dioctadecanoyl, n-C18:0) | cytosol | 4.1.1.65 | - | -
ACPPAT181: Acyl-(acyl carrier protein):phosphate acyltransferase (C18:1) | H+ + Cis-octadec-11-enoyl-[acyl-carrier protein] (n-C18:1) + Phosphate → Acyl carrier protein + Octadecanoyl-phosphate (n-C18:1) | cytosol | - | WP_006036548.1 | -
APG3PAT181: Acyl-phosphate:glycerol-3-phosphate acyltransferase (C18:1) | Glycerol 3-phosphate + Octadecanoyl-phosphate (n-C18:1) → 1-octadec-11-enoyl-sn-glycerol 3-phosphate + H+ + Phosphate | cytosol | - | WP_006039280.1 | -
AGPAT181: 1-octadec-7-enoyl-sn-glycerol 3-phosphate O-acyltransferase (n-C18:1) | 1-octadec-11-enoyl-sn-glycerol 3-phosphate + Cis-octadec-11-enoyl-[acyl-carrier protein] (n-C18:1) → Acyl carrier protein + 1,2-dioctadec-11-enoyl-sn-glycerol 3-phosphate | cytosol | 2.3.1.51 | WP_006039286.1 | -
DASYN181: CDP-diacylglycerol synthetase (n-C18:1) | CTP + H+ + 1,2-dioctadec-11-enoyl-sn-glycerol 3-phosphate → CDP-1,2-dioctadec-11-enoylglycerol + Diphosphate | cytosol | 2.7.7.41 | WP_006036633.1 or WP_006039950.1 | -
PGSA181: Phosphatidylglycerol synthase (n-C18:1) | CDP-1,2-dioctadec-11-enoylglycerol + Glycerol 3-phosphate → CMP + H+ + Phosphatidylglycerophosphate (dioctadec-11-enoyl, n-C18:1) | cytosol | 2.7.8.5 | WP_006036658.1 or WP_040713597.1 | -
DAGK120: Diacylglycerol kinase (n-C12:0) | 1,2-Diacyl-sn-glycerol (didodecanoyl, n-C12:0) + ATP → ADP + H+ + 1,2-didodecanoyl-sn-glycerol 3-phosphate | cytosol | - | WP_006036297.1 | -
DAGK141: Diacylglycerol kinase (n-C14:1) | 1,2-Diacyl-sn-glycerol (ditetradec-7-enoyl, n-C14:1) + ATP → ADP + H+ + 1,2-ditetradec-7-enoyl-sn-glycerol 3-phosphate | cytosol | - | WP_006036297.1 | -
DAGK160: Diacylglycerol kinase (n-C16:0) | 1,2-Diacyl-sn-glycerol (dihexadecanoyl, n-C16:0) + ATP → ADP + H+ + 1,2-dihexadecanoyl-sn-glycerol 3-phosphate | cytosol | 2.7.1.107 | WP_006036297.1 | -
DAGK161: Diacylglycerol kinase (n-C16:1) | 1,2-Diacyl-sn-glycerol (dihexadec-9-enoyl, n-C16:1) + ATP → ADP + H+ + 1,2-dihexadec-9-enoyl-sn-glycerol 3-phosphate | cytosol | - | WP_006036297.1 | -
DAGK180: Diacylglycerol kinase (n-C18:0) | 1,2-Diacyl-sn-glycerol (dioctadecanoyl, n-C18:0) + ATP → ADP + H+ + 1,2-dioctadecanoyl-sn-glycerol 3-phosphate | cytosol | - | WP_006036297.1 | -
DAGK181: Diacylglycerol kinase (n-C18:1) | 1,2-Diacyl-sn-glycerol (dioctadec-11-enoyl, n-C18:1) + ATP → ADP + H+ + 1,2-dioctadec-11-enoyl-sn-glycerol 3-phosphate | cytosol | - | WP_006036297.1 | -
LPLIPAL2A140: Lysophospholipase L2 (2-acylglycerophosphotidate, n-C14:0) | 2-tetradecanoyl-sn-glycerol 3-phosphate + H2O → Glycerol 3-phosphate + 2 H+ + Tetradecanoate (n-C14:0) | cytosol | 3.1.1.5 | - | -
G3PAT120: Glycerol-3-phosphate acyltransferase (C12:0) | Dodecanoyl-ACP (n-C12:0ACP) + Glycerol 3-phosphate → 1-dodecanoyl-sn-glycerol 3-phosphate + Acyl carrier protein | cytosol | 2.3.1.15 | WP_006036548.1 | -
G3PAT140: Glycerol-3-phosphate acyltransferase (C14:0) | Glycerol 3-phosphate + Myristoyl-ACP (n-C14:0ACP) → 1-tetradecanoyl-sn-glycerol 3-phosphate + Acyl carrier protein | cytosol | 2.3.1.15 | WP_006036548.1 | -
G3PAT160: Glycerol-3-phosphate acyltransferase (C16:0) | Glycerol 3-phosphate + Palmitoyl-ACP (n-C16:0ACP) → 1-hexadecanoyl-sn-glycerol 3-phosphate + Acyl carrier protein | cytosol | 2.3.1.15 | WP_006036548.1 | -
G3PAT161: Glycerol-3-phosphate acyltransferase (C16:1) | Glycerol 3-phosphate + Cis-hexadec-9-enoyl-[acyl-carrier protein] (n-C16:1) → 1-hexadec-9-enoyl-sn-glycerol 3-phosphate + Acyl carrier protein | cytosol | 2.3.1.15 | WP_006036548.1 | -
G3PAT180: Glycerol-3-phosphate acyltransferase (C18:0) | Glycerol 3-phosphate + Octadecanoyl-ACP (n-C18:0ACP) → 1-octadecanoyl-sn-glycerol 3-phosphate + Acyl carrier protein | cytosol | 2.3.1.15 | WP_006036548.1 | -
G3PAT181: Glycerol-3-phosphate acyltransferase (C18:1) | Glycerol 3-phosphate + Cis-octadec-11-enoyl-[acyl-carrier protein] (n-C18:1) → 1-octadec-11-enoyl-sn-glycerol 3-phosphate + Acyl carrier protein | cytosol | 2.3.1.15 | WP_006036548.1 | -
G3PD1: Glycerol-3-phosphate dehydrogenase (NAD) | Glycerol 3-phosphate + NAD+ ⇌ Dihydroxyacetone phosphate + H+ + NADH | cytosol | 1.1.1.94 | WP_006039279.1 | -
G3PD4: Glycerol 3 phosphate dehydrogenase  menaquinone 7 | Glycerol 3-phosphate + Menaquinone 7 → Dihydroxyacetone phosphate + Menaquinol 7 | cytosol | - | WP_006038452.1 | -
2AGPEAT140: 2-acyl-glycerophospho-ethanolamine acyltransferase (n-C14:0) | 2-Acyl-sn-glycero-3-phosphoethanolamine (n-C14:0) + ATP + Tetradecanoate (n-C14:0) → AMP + Phosphatidylethanolamine (ditetradecanoyl, n-C14:0) + Diphosphate | cytosol | - | - | -
2AGPGAT140: 2-acyl-glycerophospho-glycerol acyltransferase (n-C14:0) | 2-Acyl-sn-glycero-3-phosphoglycerol (n-C14:0) + ATP + Tetradecanoate (n-C14:0) → AMP + Phosphatidylglycerol (ditetradecanoyl, n-C14:0) + Diphosphate | cytosol | - | - | -
LPLIPAL2A181: Lysophospholipase L2 (2-acylglycerophosphotidate, n-C18:1) | 2-octadec-11-enoyl-sn-glycerol 3-phosphate + H2O → Glycerol 3-phosphate + 2 H+ + Octadecenoate (n-C18:1) | cytosol | - | - | -
2AGPEAT181: 2-acyl-glycerophospho-ethanolamine acyltransferase (n-C18:1) | 2-Acyl-sn-glycero-3-phosphoethanolamine (n-C18:1) + ATP + Octadecenoate (n-C18:1) → AMP + Phosphatidylethanolamine (dioctadec-11-enoyl, n-C18:1) + Diphosphate | cytosol | - | - | -
2AGPGAT181: 2-acyl-glycerophospho-glycerol acyltransferase (n-C18:1) | 2-Acyl-sn-glycero-3-phosphoglycerol (n-C18:1) + ATP + Octadecenoate (n-C18:1) → AMP + Phosphatidylglycerol (dioctadec-11-enoyl, n-C18:1) + Diphosphate | cytosol | - | - | -
LPLIPAL2E180: Lysophospholipase L2 (2-acylglycerophosphoethanolamine, n-C18:0) | 2-Acyl-sn-glycero-3-phosphoethanolamine (n-C18:0) + H2O → Sn-Glycero-3-phosphoethanolamine + H+ + Octadecanoate (n-C18:0) | cytosol | 3.1.1.5 | - | -
GPDDA2: Glycerophosphodiester phosphodiesterase (Glycerophosphoethanolamine) | Sn-Glycero-3-phosphoethanolamine + H2O → Ethanolamine + Glycerol 3-phosphate + H+ | cytosol | 3.1.4.46 | WP_006036168.1 | -
2AGPGAT180: 2-acyl-glycerophospho-glycerol acyltransferase (n-C18:0) | 2-Acyl-sn-glycero-3-phosphoglycerol (n-C18:0) + ATP + Octadecanoate (n-C18:0) → AMP + Phosphatidylglycerol (dioctadecanoyl, n-C18:0) + Diphosphate | cytosol | - | - | -
LPLIPAL2G120: Lysophospholipase L2 (2-acylglycerophosphoglycerol, n-C12:0) | 2-Acyl-sn-glycero-3-phosphoglycerol (n-C12:0) + H2O → Dodecanoate (n-C12:0) + Glycerophosphoglycerol + H+ | cytosol | - | - | -
2AGPEAT120: 2-acyl-glycerophospho-ethanolamine acyltransferase (n-C12:0) | 2-Acyl-sn-glycero-3-phosphoethanolamine (n-C12:0) + ATP + Dodecanoate (n-C12:0) → AMP + Phosphatidylethanolamine (didodecanoyl, n-C12:0) + Diphosphate | cytosol | - | - | -
2AGPGAT120: 2-acyl-glycerophospho-glycerol acyltransferase (n-C12:0) | 2-Acyl-sn-glycero-3-phosphoglycerol (n-C12:0) + ATP + Dodecanoate (n-C12:0) → AMP + Phosphatidylglycerol (didodecanoyl, n-C12:0) + Diphosphate | cytosol | - | - | -
GPDDA4: Glycerophosphodiester phosphodiesterase (Glycerophosphoglycerol) | Glycerophosphoglycerol + H2O → Glycerol + Glycerol 3-phosphate + H+ | cytosol | 3.1.4.46 | WP_006036168.1 | -
LPLIPAL2G140: Lysophospholipase L2 (2-acylglycerophosphoglycerol, n-C14:0) | 2-Acyl-sn-glycero-3-phosphoglycerol (n-C14:0) + H2O → Glycerophosphoglycerol + H+ + Tetradecanoate (n-C14:0) | cytosol | - | - | -
LPLIPAL2G141: Lysophospholipase L2 (2-acylglycerophosphoglycerol, n-C14:1) | 2-Acyl-sn-glycero-3-phosphoglycerol (n-C14:1) + H2O → Glycerophosphoglycerol + H+ + Tetradecenoate (n-C14:1) | cytosol | - | - | -
2AGPEAT141: 2-acyl-glycerophospho-ethanolamine acyltransferase (n-C14:1) | 2-Acyl-sn-glycero-3-phosphoethanolamine (n-C14:1) + ATP + Tetradecenoate (n-C14:1) → AMP + Phosphatidylethanolamine (ditetradec-7-enoyl, n-C14:1) + Diphosphate | cytosol | - | - | -
2AGPGAT141: 2-acyl-glycerophospho-glycerol acyltransferase (n-C14:1) | 2-Acyl-sn-glycero-3-phosphoglycerol (n-C14:1) + ATP + Tetradecenoate (n-C14:1) → AMP + Phosphatidylglycerol (ditetradec-7-enoyl, n-C14:1) + Diphosphate | cytosol | - | - | -
LPLIPAL2G160: Lysophospholipase L2 (2-acylglycerophosphoglycerol, n-C16:0) | 2-Acyl-sn-glycero-3-phosphoglycerol (n-C16:0) + H2O → Glycerophosphoglycerol + H+ + Hexadecanoate (n-C16:0) | cytosol | - | - | -
2AGPEAT160: 2-acyl-glycerophospho-ethanolamine acyltransferase (n-C16:0) | 2-Acyl-sn-glycero-3-phosphoethanolamine (n-C16:0) + ATP + Hexadecanoate (n-C16:0) → AMP + Phosphatidylethanolamine (dihexadecanoyl, n-C16:0) + Diphosphate | cytosol | 2.3.1.40 | - | -
2AGPGAT160: 2-acyl-glycerophospho-glycerol acyltransferase (n-C16:0) | 2-Acyl-sn-glycero-3-phosphoglycerol (n-C16:0) + ATP + Hexadecanoate (n-C16:0) → AMP + Phosphatidylglycerol (dihexadecanoyl, n-C16:0) + Diphosphate | cytosol | - | - | -
LPLIPAL2G161: Lysophospholipase L2 (2-acylglycerophosphoglycerol, n-C16:1) | 2-Acyl-sn-glycero-3-phosphoglycerol (n-C16:1) + H2O → Glycerophosphoglycerol + H+ + Hexadecenoate (n-C16:1) | cytosol | - | - | -
2AGPEAT161: 2-acyl-glycerophospho-ethanolamine acyltransferase (n-C16:1) | 2-Acyl-sn-glycero-3-phosphoethanolamine (n-C16:1) + ATP + Hexadecenoate (n-C16:1) → AMP + Phosphatidylethanolamine (dihexadec-9enoyl, n-C16:1) + Diphosphate | cytosol | - | - | -
2AGPGAT161: 2-acyl-glycerophospho-glycerol acyltransferase (n-C16:1) | 2-Acyl-sn-glycero-3-phosphoglycerol (n-C16:1) + ATP + Hexadecenoate (n-C16:1) → AMP + Phosphatidylglycerol (dihexadec-9-enoyl, n-C16:1) + Diphosphate | cytosol | - | - | -
LPLIPAL2G180: Lysophospholipase L2 (2-acylglycerophosphoglycerol, n-C18:0) | 2-Acyl-sn-glycero-3-phosphoglycerol (n-C18:0) + H2O → Glycerophosphoglycerol + H+ + Octadecanoate (n-C18:0) | cytosol | - | - | -
LPLIPAL2G181: Lysophospholipase L2 (2-acylglycerophosphoglycerol, n-C18:1) | 2-Acyl-sn-glycero-3-phosphoglycerol (n-C18:1) + H2O → Glycerophosphoglycerol + H+ + Octadecenoate (n-C18:1) | cytosol | - | - | -
PAPA120pp: Phosphatidate phosphatase (periplasmic, n-C12:0) | H2O + 1,2-didodecanoyl-sn-glycerol 3-phosphate → 1,2-Diacyl-sn-glycerol (didodecanoyl, n-C12:0) + Phosphate | periplasm | - | - | -
PAPA141pp: Phosphatidate phosphatase (periplasmic, n-C14:1) | H2O + 1,2-ditetradec-7-enoyl-sn-glycerol 3-phosphate → 1,2-Diacyl-sn-glycerol (ditetradec-7-enoyl, n-C14:1) + Phosphate | periplasm | - | - | -
PAPA160pp: Phosphatidate phosphatase (periplasmic, n-C16:0) | H2O + 1,2-dihexadecanoyl-sn-glycerol 3-phosphate → 1,2-Diacyl-sn-glycerol (dihexadecanoyl, n-C16:0) + Phosphate | periplasm | 3.1.3.4 | - | -
PAPA161pp: Phosphatidate phosphatase (periplasmic, n-C16:1) | H2O + 1,2-dihexadec-9-enoyl-sn-glycerol 3-phosphate → 1,2-Diacyl-sn-glycerol (dihexadec-9-enoyl, n-C16:1) + Phosphate | periplasm | - | - | -
PAPA180pp: Phosphatidate phosphatase (periplasmic, n-C18:0) | H2O + 1,2-dioctadecanoyl-sn-glycerol 3-phosphate → 1,2-Diacyl-sn-glycerol (dioctadecanoyl, n-C18:0) + Phosphate | periplasm | - | - | -
PAPA181pp: Phosphatidate phosphatase (periplasmic, n-C18:1) | H2O + 1,2-dioctadec-11-enoyl-sn-glycerol 3-phosphate → 1,2-Diacyl-sn-glycerol (dioctadec-11-enoyl, n-C18:1) + Phosphate | periplasm | - | - | -
PGPP120pp: Phosphatidylglycerol phosphate phosphatase (periplasm, n-C14:0) | H2O + Phosphatidylglycerophosphate (didodecanoyl, n-C12:0) → Phosphatidylglycerol (didodecanoyl, n-C12:0) + Phosphate | periplasm | 3.1.3.27 | - | -
PLIPA1G120pp: Phospholipase A1 (phosphatidylglycerol, n-C12:0) (periplasm) | H2O + Phosphatidylglycerol (didodecanoyl, n-C12:0) → 2-Acyl-sn-glycero-3-phosphoglycerol (n-C12:0) + Dodecanoate (n-C12:0) + H+ | periplasm | - | - | -
PGPP140pp: Phosphatidylglycerol phosphate phosphatase (periplasm, n-C14:0) | H2O + Phosphatidylglycerophosphate (ditetradecanoyl, n-C14:0) → Phosphatidylglycerol (ditetradecanoyl, n-C14:0) + Phosphate | periplasm | - | - | -
PLIPA1G140pp: Phospholipase A1 (phosphatidylglycerol, n-C14:0) (periplasm) | H2O + Phosphatidylglycerol (ditetradecanoyl, n-C14:0) → 2-Acyl-sn-glycero-3-phosphoglycerol (n-C14:0) + H+ + Tetradecanoate (n-C14:0) | periplasm | - | - | -
PGPP141pp: Phosphatidylglycerol phosphate phosphatase (periplasm, n-C14:1) | H2O + Phosphatidylglycerophosphate (ditetradec-7-enoyl, n-C14:1) → Phosphatidylglycerol (ditetradec-7-enoyl, n-C14:1) + Phosphate | periplasm | - | - | -
PLIPA1G141pp: Phospholipase A1 (phosphatidylglycerol, n-C14:1) (periplasm) | H2O + Phosphatidylglycerol (ditetradec-7-enoyl, n-C14:1) → 2-Acyl-sn-glycero-3-phosphoglycerol (n-C14:1) + H+ + Tetradecenoate (n-C14:1) | periplasm | - | - | -
PGPP160pp: Phosphatidylglycerol phosphate phosphatase (periplasm, n-C16:0) | H2O + Phosphatidylglycerophosphate (dihexadecanoyl, n-C16:0) → Phosphatidylglycerol (dihexadecanoyl, n-C16:0) + Phosphate | periplasm | 3.1.3.27 | - | -
PLIPA1G160pp: Phospholipase A1 (phosphatidylglycerol, n-C16:0) (periplasm) | H2O + Phosphatidylglycerol (dihexadecanoyl, n-C16:0) → 2-Acyl-sn-glycero-3-phosphoglycerol (n-C16:0) + H+ + Hexadecanoate (n-C16:0) | periplasm | - | - | -
PGPP161pp: Phosphatidylglycerol phosphate phosphatase (periplasm, n-C16:1) | H2O + Phosphatidylglycerophosphate (dihexadec-9-enoyl, n-C16:1) → Phosphatidylglycerol (dihexadec-9-enoyl, n-C16:1) + Phosphate | periplasm | 3.1.3.27 | - | -
PLIPA1G161pp: Phospholipase A1 (phosphatidylglycerol, n-C16:1) (periplasm) | H2O + Phosphatidylglycerol (dihexadec-9-enoyl, n-C16:1) → 2-Acyl-sn-glycero-3-phosphoglycerol (n-C16:1) + H+ + Hexadecenoate (n-C16:1) | periplasm | - | - | -
PGPP180pp: Phosphatidylglycerol phosphate phosphatase (periplasm, n-C18:0) | H2O + Phosphatidylglycerophosphate (dioctadecanoyl, n-C18:0) → Phosphatidylglycerol (dioctadecanoyl, n-C18:0) + Phosphate | periplasm | 3.1.3.27 | - | -
PLIPA1G180pp: Phospholipase A1 (phosphatidylglycerol, n-C18:0) (periplasm) | H2O + Phosphatidylglycerol (dioctadecanoyl, n-C18:0) → 2-Acyl-sn-glycero-3-phosphoglycerol (n-C18:0) + H+ + Octadecanoate (n-C18:0) | periplasm | - | - | -
PGPP181pp: Phosphatidylglycerol phosphate phosphatase (periplasm, n-C18:1) | H2O + Phosphatidylglycerophosphate (dioctadec-11-enoyl, n-C18:1) → Phosphatidylglycerol (dioctadec-11-enoyl, n-C18:1) + Phosphate | periplasm | 3.1.3.27 | - | -
PLIPA1G181pp: Phospholipase A1 (phosphatidylglycerol, n-C18:1) (periplasm) | H2O + Phosphatidylglycerol (dioctadec-11-enoyl, n-C18:1) → 2-Acyl-sn-glycero-3-phosphoglycerol (n-C18:1) + H+ + Octadecenoate (n-C18:1) | periplasm | - | - | -
PLIPA1A140pp: Phospholipase A1 (phosphatidate, n-C14:0) (periplasm) | H2O + 1,2-ditetradecanoyl-sn-glycerol 3-phosphate → 2-tetradecanoyl-sn-glycerol 3-phosphate + Tetradecanoate (n-C14:0) | periplasm | 3.1.1.32 | - | -
PLIPA1A181pp: Phospholipase A1 (phosphatidate, n-C18:1) (periplasm) | H2O + 1,2-dioctadec-11-enoyl-sn-glycerol 3-phosphate → 2-octadec-11-enoyl-sn-glycerol 3-phosphate + Octadecenoate (n-C18:1) | periplasm | - | - | -
PLIPA1E120pp: Phospholipase A1 (phosphatidylethanolamine, n-C12:0) (periplasm) | H2O + Phosphatidylethanolamine (didodecanoyl, n-C12:0) → 2-Acyl-sn-glycero-3-phosphoethanolamine (n-C12:0) + Dodecanoate (n-C12:0) + H+ | periplasm | - | - | -
PLIPA1E140pp: Phospholipase A1 (phosphatidylethanolamine, n-C14:0) (periplasm) | H2O + Phosphatidylethanolamine (ditetradecanoyl, n-C14:0) → 2-Acyl-sn-glycero-3-phosphoethanolamine (n-C14:0) + H+ + Tetradecanoate (n-C14:0) | periplasm | - | - | -
PLIPA1E141pp: Phospholipase A1 (phosphatidylethanolamine, n-C14:1) (periplasm) | H2O + Phosphatidylethanolamine (ditetradec-7-enoyl, n-C14:1) → 2-Acyl-sn-glycero-3-phosphoethanolamine (n-C14:1) + H+ + Tetradecenoate (n-C14:1) | periplasm | - | - | -
PLIPA1E160pp: Phospholipase A1 (phosphatidylethanolamine, n-C16:0) (periplasm) | H2O + Phosphatidylethanolamine (dihexadecanoyl, n-C16:0) → 2-Acyl-sn-glycero-3-phosphoethanolamine (n-C16:0) + H+ + Hexadecanoate (n-C16:0) | periplasm | 3.1.1.32 | - | -
PLIPA1E161pp: Phospholipase A1 (phosphatidylethanolamine, n-C16:1) (periplasm) | H2O + Phosphatidylethanolamine (dihexadec-9enoyl, n-C16:1) → 2-Acyl-sn-glycero-3-phosphoethanolamine (n-C16:1) + H+ + Hexadecenoate (n-C16:1) | periplasm | - | - | -
PLIPA1E180pp: Phospholipase A1 (phosphatidylethanolamine, n-C18:0) (periplasm) | H2O + Phosphatidylethanolamine (dioctadecanoyl, n-C18:0) → 2-Acyl-sn-glycero-3-phosphoethanolamine (n-C18:0) + H+ + Octadecanoate (n-C18:0) | periplasm | 3.1.1.32 | - | -
PLIPA1E181pp: Phospholipase A1 (phosphatidylethanolamine, n-C18:1) (periplasm) | H2O + Phosphatidylethanolamine (dioctadec-11-enoyl, n-C18:1) → 2-Acyl-sn-glycero-3-phosphoethanolamine (n-C18:1) + H+ + Octadecenoate (n-C18:1) | periplasm | - | - | -

Genes: WP_006036548.1, WP_006039286.1, WP_006039280.1, WP_006036297.1, WP_006036633.1, WP_006039950.1, WP_006039279.1, WP_006038452.1, WP_006036168.1, WP_006036658.1, WP_040713597.1, WP_006037994.1, WP_083814216.1